Organism: Leptolyngbya boryana IAM M-101, genome GCF_002142475.1 (Cyanobacteriota); 9 of 12 orthologous groups of one pathway present.

- MenF, Isochorismate synthase (COG1169; EC 5.4.4.2): LBWT_RS27025 (WP_017285753.1, 460 aa)
- MenD, 2-succinyl-5-enolpyruvyl-6-hydroxy-3-cyclohexene-1-carboxylate synthase (COG1165; EC 2.2.1.9): LBWT_RS27035 (WP_017285751.1, 567 aa)
- MenH, 2-succinyl-6-hydroxy-2,4-cyclohexadiene-1-carboxylate synthase (COG0596; EC 4.2.99.20): LBWT_RS03545 (WP_017290672.1, 268 aa), LBWT_RS04750 (WP_017290431.1, 286 aa), LBWT_RS05515 (WP_026148898.1, 243 aa), LBWT_RS08230 (WP_017289718.1, 274 aa), LBWT_RS08475 (WP_017289664.1, 281 aa), LBWT_RS12850 (WP_017288766.1, 304 aa), LBWT_RS13050 (WP_017288724.1, 262 aa), LBWT_RS14320 (WP_017288461.1, 294 aa), LBWT_RS14620 (WP_017288420.1, 282 aa), LBWT_RS14835 (WP_017288379.1, 259 aa), LBWT_RS14960 (WP_017288356.1, 295 aa), LBWT_RS15445 (WP_017288262.1, 277 aa), LBWT_RS15950 (WP_017288147.1, 298 aa), LBWT_RS16560 (WP_017288024.1, 284 aa), LBWT_RS17150 (WP_017287904.1, 279 aa), LBWT_RS17680 (WP_017287798.1, 296 aa), LBWT_RS18230 (WP_017287686.1, 294 aa), LBWT_RS19860 (WP_017287349.1, 272 aa), LBWT_RS20345 (WP_197693283.1, 356 aa), LBWT_RS20920 (WP_017287126.1, 280 aa), LBWT_RS21235 (WP_017287058.1, 293 aa), LBWT_RS21265 (WP_017287052.1, 321 aa), LBWT_RS22825 (WP_017286613.1, 312 aa), LBWT_RS23790 (WP_225885713.1, 284 aa), LBWT_RS25720 (WP_017286020.1, 410 aa), LBWT_RS26100 (WP_017285944.1, 290 aa), LBWT_RS26845 (WP_017285795.1, 656 aa), LBWT_RS27865 (WP_017285578.1, 297 aa)
- MenE/FadK, O-succinylbenzoic acid-CoA ligase (COG0318; EC 6.2.1.26): LBWT_RS00805 (WP_017291235.1, 814 aa), LBWT_RS09570 (WP_017289429.1, 624 aa), LBWT_RS23490 (WP_017286477.1, 468 aa), LBWT_RS30515 (WP_026149071.1, 1781 aa)
- MenB, 1,4-dihydroxy-2-naphthoyl-CoA synthase (COG0447; EC 4.1.3.36): LBWT_RS27040 (WP_017285750.1, 277 aa)
- FadM, 1,4-dihydroxy-2-naphthoyl-CoA hydrolase (COG0824; EC 3.1.2.28): LBWT_RS04965 (WP_017290387.1, 133 aa), LBWT_RS22345 (WP_017286713.1, 154 aa)
- MenA, 1,4-dihydroxy-2-naphthoate polyprenyltransferase (COG1575; EC 2.5.1.74): LBWT_RS23480 (WP_017286479.1, 302 aa)
- Add, 6-amino-6-deoxyfutalosine deaminase (COG1816; EC 3.5.4.40): LBWT_RS02580 (WP_026148974.1, 339 aa)
- MtnN, Futalosine hydrolase (COG0775; EC 3.2.2.26): LBWT_RS24170 (WP_017286336.1, 206 aa)
Not found in this genome: MenC (COG1441), MqnA (COG1427), MqnD (COG2107)

Pathway or system: Menaquinone biosynthesis.
